Pathway: Lysine degradation - Schinkia acidoalkalinis CFF1
KEGG pathway sacl00310
Organism: Schinkia acidoalkalinis CFF1
Derived from the reference map by orthology, which does not show that the pathway is active here.
Only part of this genome's gene assignments is listed here.
Class: Metabolism > Amino acid metabolism

Reactions:
  Enzyme N6-(dihydrolipoyl)lysine => Enzyme N6-(lipoyl)lysine. Enzyme N6-(dihydrolipoyl)lysine + NAD+ <=> Enzyme N6-(lipoyl)lysine + NADH + H+ (R07618, EC 1.8.1.4). Catalysed by dihydrolipoyl dehydrogenase: lpdA (ACNQFZ_03910), lpdA (ACNQFZ_17360).
